Organism: Chondrus crispus
Source: MapMan bin assignment (Mercator4 X4, Ensembl Plants 39)

TRNA thiolation (2):
CHC_T00007882001, CHC_T00004341001

TRNA adenine deamination (2):
CHC_T00003682001, CHC_T00005491001

MapMan bin: RNA processing > organelle machineries > RNA modification
Identifier: 16.10.4
Parent bin: RNA processing > organelle machineries
Child terms with annotated genes: RNA processing > organelle machineries > RNA modification > tRNA thiolation (2); RNA processing > organelle machineries > RNA modification > tRNA adenine deamination (2)
